D-alanine biosynthesis in Flavobacterium degerlachei

Class: Amino-acid biosynthesis. Proteins placed by automatic annotation (unreviewed entries).

Sub-pathway: D-alanine from L-alanine
Step 1 of 1: alanine racemase (EC 5.1.1.1). Genes: SAMN05444338_10149 (A0A1H2Q2B7), SAMN05444338_103214 (A0A1H2UN39)
  L-alanine = D-alanine [RHEA:20249]
